Organism: Aptenodytes forsteri. Proteins placed by automatic annotation (unreviewed entries).

Member: tRNA 4-demethylwyosine synthase (AdoMet-dependent) (EC 4.1.3.44). Genes: AS27_05269 (A0A087QWJ2)
  N(1)-methylguanosine(37) in tRNA(Phe) + pyruvate + S-adenosyl-L-methionine = 4-demethylwyosine(37) in tRNA(Phe) + 5'-deoxyadenosine + L-methionine + CO2 + H2O [RHEA:36347]
Member: tRNA(Phe) [7-(3-amino-3-carboxypropyl)wyosine(37)-O]-methyltransferase (EC 2.1.1.290); tRNA(Phe) {7-[3-amino-3-(methoxycarbonyl)propyl]wyosine(37)-N}-methoxycarbonyltransferase (EC 2.3.1.231). Genes: AS27_11079 (A0A087R773)
  7-[(3S)-3-amino-3-carboxypropyl]wyosine(37) in tRNA(Phe) + S-adenosyl-L-methionine = 7-[(3S)-(3-amino-3-methoxycarbonyl)propyl]wyosine(37) in tRNA(Phe) + S-adenosyl-L-homocysteine [RHEA:36903]
  7-[(3S)-(3-amino-3-methoxycarbonyl)propyl]wyosine(37) in tRNA(Phe) + S-adenosyl-L-methionine + CO2 = wybutosine(37) in tRNA(Phe) + S-adenosyl-L-homocysteine + 2 H(+) [RHEA:37119]

Pathway: wybutosine-tRNA(Phe) biosynthesis (trna modification) in Aptenodytes forsteri.
